AMP biosynthesis via salvage pathway in Thiomicrorhabdus sediminis

Class: Purine metabolism. Proteins placed by automatic annotation (unreviewed entries).

Sub-pathway: AMP from ADP
Step 1 of 1: adenylate kinase (EC 2.7.4.3). Genes: adk (FE785_10215, A0A4P9K7A0)
  AMP + ATP = 2 ADP [RHEA:12973]

Sub-pathway: AMP from adenine
Step 1 of 1: adenine phosphoribosyltransferase (EC 2.4.2.7). Genes: apt (FE785_00495, A0A4P9K3C3)
  AMP + diphosphate = 5-phospho-alpha-D-ribose 1-diphosphate + adenine [RHEA:16609]
